Fatty acid beta-oxidation in Brucella rhizosphaerae

Class: Lipid metabolism. Proteins placed by automatic annotation (unreviewed entries).

Member: 3-hydroxyacyl-CoA dehydrogenase (EC 1.1.1.35). Genes: CEV32_3588 (A0A256FSM7)
  a (3S)-3-hydroxyacyl-CoA + NAD(+) = a 3-oxoacyl-CoA + NADH + H(+) [RHEA:22432]
